A KEGG organism pathway
Organism: Flagellimonas oceani (Prokaryotes > Bacteria > Bacteroidota > Flagellimonas)
Derived from the reference map by orthology, which does not show that the pathway is active here.

[Genes]
* GVT53_01910: 3'-5' exonuclease [K02342; EC 2.7.7.7]
* GVT53_08675: GIY-YIG nuclease family protein [K02342; EC 2.7.7.7]
* GVT53_11575: 3'-5' exonuclease [K02342; EC 2.7.7.7]
* GVT53_13265: GIY-YIG nuclease family protein [K02342; EC 2.7.7.7]
* GVT53_10360: DNA polymerase III subunit alpha [K02337; EC 2.7.7.7]
* dnaE (GVT53_19855): DNA polymerase III subunit alpha [K02337; EC 2.7.7.7]
* GVT53_03525: DNA polymerase III subunit gamma/tau [K02343; EC 2.7.7.7]
* GVT53_17360: DNA polymerase III subunit delta' [K02341; EC 2.7.7.7]
* holA (GVT53_08045): DNA polymerase III subunit delta [K02340; EC 2.7.7.7]
* dnaN (GVT53_11625): DNA polymerase III subunit beta [K02338; EC 2.7.7.7]
* dnaB (GVT53_03030): replicative DNA helicase [K02314; EC 5.6.2.3]
* GVT53_00565: DNA primase [K02316; EC 2.7.7.101]
* GVT53_02935: single-stranded DNA-binding protein [K03111]
* ssb (GVT53_03800): single-stranded DNA-binding protein [K03111]
* GVT53_05170: single-stranded DNA-binding protein [K03111]
* GVT53_10330: single-stranded DNA-binding protein [K03111]
* GVT53_10470: single-stranded DNA-binding protein [K03111]
* GVT53_15675: single-stranded DNA-binding protein [K03111]
* GVT53_16925: single-stranded DNA-binding protein [K03111]
* ssb (GVT53_18890): single-stranded DNA-binding protein [K03111]
* ssb (GVT53_19550): single-stranded DNA-binding protein [K03111]
* ssb (GVT53_20060): single-stranded DNA-binding protein [K03111]
* GVT53_16380: ribonuclease H [K03469; EC 3.1.26.4]
* GVT53_14265: ribonuclease HII [K03470; EC 3.1.26.4]
* polA (GVT53_20605): DNA polymerase I [K02335; EC 2.7.7.7]
* ligA (GVT53_08785): NAD-dependent DNA ligase LigA [K01972; EC 6.5.1.2]

Name of this pathway: DNA replication - Flagellimonas oceani
KEGG pathway mut03030
Class: Genetic Information Processing > Replication and repair
